Non-phosphorylated Entner-Doudoroff pathway in Streptomonospora litoralis M2

Genome GCF_004323735.1 (Actinomycetota); 10 of 11 orthologous groups present.

- Gdh, Glucose 1-dehydrogenase (COG1063; EC 1.1.1.47): EKD16_RS08355 (WP_131097865.1, 399 aa), EKD16_RS08500 (WP_242677295.1, 404 aa), EKD16_RS08780 (WP_131097933.1, 406 aa), EKD16_RS09160 (WP_131097996.1, 362 aa), EKD16_RS13620 (WP_131098732.1, 376 aa), EKD16_RS22860 (WP_131101283.1, 353 aa), EKD16_RS23525 (WP_131101492.1, 326 aa)
  (1) D-glucose + NADP(+) = D-glucono-1,5-lactone + NADPH + H(+). (2) D-glucose + NAD(+) = D-glucono-1,5-lactone + NADH + H(+)
- Gld, Glucose 1-dehydrogenase (COG2303; EC 1.1.5.9): EKD16_RS08880 (WP_131097950.1, 518 aa), EKD16_RS19300 (WP_242677462.1, 587 aa)
  a quinone + D-glucose = D-glucono-1,5-lactone + a quinol
- Gnl, Gluconolactonase (COG3386; EC 3.1.1.17): EKD16_RS05925 (WP_131097462.1, 271 aa), EKD16_RS09185 (WP_131098001.1, 293 aa)
  D-glucono-1,5-lactone + H2O = D-gluconate + H(+)
- GntK, Gluconate kinase (COG3265; EC 2.7.1.12): EKD16_RS14985 (WP_131098952.1, 178 aa)
  D-gluconate + ATP = 6-phospho-D-gluconate + ADP + H(+)
- GntF, Gluconate kinase (COG1070; EC 2.7.1.12): EKD16_RS11045 (WP_131098308.1, 486 aa), EKD16_RS14945 (WP_131098944.1, 495 aa), EKD16_RS16660 (WP_131099228.1, 463 aa)
  D-gluconate + ATP = 6-phospho-D-gluconate + ADP + H(+)
- Gad, Gluconate dehydratase (COG4948; EC 4.2.1.39): EKD16_RS05890 (WP_131097456.1, 419 aa), EKD16_RS09180 (WP_131098000.1, 381 aa), EKD16_RS09355 (WP_131098027.1, 382 aa), EKD16_RS12910 (WP_131098608.1, 369 aa), EKD16_RS13615 (WP_165498562.1, 401 aa), EKD16_RS13680 (WP_131102517.1, 321 aa), EKD16_RS15650 (WP_131099070.1, 389 aa), EKD16_RS23885 (WP_131101612.1, 356 aa)
  D-gluconate = 2-dehydro-3-deoxy-D-gluconate + H2O
- CutA, Glyceraldehyde dehydrogenase large chain (COG1529; EC 1.2.99.8): EKD16_RS02705 (WP_131096932.1, 800 aa), EKD16_RS12250 (WP_131098502.1, 696 aa), EKD16_RS13425 (WP_131098696.1, 812 aa), EKD16_RS13450 (WP_242676959.1, 865 aa), EKD16_RS18770 (WP_207391350.1, 851 aa)
  D-glyceraldehyde + A + H2O = (R)-glycerate + AH2 + H(+)
- CutB, Glyceraldehyde dehydrogenase medium chain (COG1319; EC 1.2.99.8): EKD16_RS02710 (WP_131096933.1, 283 aa), EKD16_RS12245 (WP_131098501.1, 343 aa), EKD16_RS13410 (WP_131098693.1, 286 aa), EKD16_RS13455 (WP_278248943.1, 318 aa), EKD16_RS18780 (WP_131099638.1, 301 aa)
  D-glyceraldehyde + A + H2O = (R)-glycerate + AH2 + H(+)
- CutC, Glyceraldehyde dehydrogenase small chain (COG2080; EC 1.2.99.8): EKD16_RS02700 (WP_131096931.1, 188 aa), EKD16_RS12240 (WP_131098500.1, 187 aa), EKD16_RS13415 (WP_131098694.1, 176 aa), EKD16_RS13450 (WP_242676959.1, 865 aa), EKD16_RS18775 (WP_131099637.1, 195 aa)
  D-glyceraldehyde + A + H2O = (R)-glycerate + AH2 + H(+)
- GarK, Glycerate 2-kinase (COG1929; EC 2.7.1.165): EKD16_RS09665 (WP_131098076.1, 377 aa)
  (R)-glycerate + ATP = (2R)-2-phosphoglycerate + ADP + H(+)
Not found in this genome: GckA (COG2379)
